Pathway: Nucleotide excision repair - Kosakonia cowanii
KEGG pathway kco03420
Organism: Kosakonia cowanii (Prokaryotes > Bacteria > Enterobacteria > Kosakonia)
Projected from a reference pathway through KEGG orthologs, so not all of it need apply to this organism.
Class: Genetic Information Processing > Replication and repair

[Genes]
- BWI95_14375: transcription-repair coupling factor [K03723; EC 5.6.2.4]
- BWI95_03960: ABC-ATPase UvrA [K03701]
- BWI95_16290: excinuclease ABC subunit
- BWI95_12655: excinuclease ABC subunit
- BWI95_19385: excinuclease ABC subunit
